External stimuli response > light > UV-B light > photoreceptor (UVR8)
Citrus clementina, MapMan bin assignment (PLAZA 5.0)

Identifier: 26.1.3.1
Parent bin: External stimuli response > light > UV-B light

Genes assigned to this bin (1):
- LOC18041667 (ultraviolet-B receptor UVR8)
